Organism: Chamaesiphon polymorphus CCALA 037. Proteins placed by automatic annotation (unreviewed entries).

Other members. Genes: C7B77_03040 (A0A2T1GM52)

Pathway: protein glycosylation (protein modification) in Chamaesiphon polymorphus CCALA 037.
